A KEGG organism pathway
Organism: Peredibacter starrii (Prokaryotes > Bacteria > Bdellovibrionota > Peredibacter)
Genes are placed on KEGG's reference pathway by orthology. The organism may not use every step.

## Genes
  nth (SOO65_02000): endonuclease III [K10773; EC 3.2.2.-, 4.2.99.18]
  SOO65_08070: uracil-DNA glycosylase family protein [K03648; EC 3.2.2.27]
  ung (SOO65_10050): uracil-DNA glycosylase [K03648; EC 3.2.2.27]
  SOO65_00245: hypothetical protein [K03575; EC 3.2.2.31]
  mutM (SOO65_12640): DNA-formamidopyrimidine glycosylase [K10563; EC 3.2.2.23, 4.2.99.18]
  SOO65_12880: DNA-formamidopyrimidine glycosylase family protein [K10563; EC 3.2.2.23, 4.2.99.18]
  SOO65_00280: Ada metal-binding domain-containing protein [K13529; EC 3.2.2.21]
  SOO65_06485: exodeoxyribonuclease III [K01142; EC 3.1.11.2]
  SOO65_01030: TIM barrel protein [K01151; EC 3.1.21.2]
  polA (SOO65_03245): DNA polymerase I [K02335; EC 2.7.7.7]
  recJ (SOO65_15950): single-stranded-DNA-specific exonuclease RecJ [K07462; EC 3.1.-.-]
  ligA (SOO65_01300): NAD-dependent DNA ligase LigA [K01972; EC 6.5.1.2]

The pathway described above: Base excision repair - Peredibacter starrii
KEGG pathway psti03410
Class: Genetic Information Processing > Replication and repair

Base excision repair (BER) is the predominant DNA damage repair pathway for the processing of small base lesions, derived from oxidation and alkylation damages. BER is normally defined as DNA repair initiated by lesion-specific DNA glycosylases and completed by either of the two sub-pathways: short-patch BER where only one nucleotide is replaced and long-patch BER where 2-13 nucleotides are replaced. Each sub-pathway of BER relies on the formation of protein complexes that assemble at the site of the DNA lesion and facilitate repair in a coordinated fashion. This process of complex formation appears to provide an increase in specificity and efficiency to the BER pathway, thereby facilitating the maintenance of genome integrity by preventing the accumulation of highly toxic repair intermediates.
